A KEGG organism pathway
Organism: Alkalihalobacillus phoenicis (Prokaryotes > Bacteria > Bacilli > Alkalihalobacillus)
Projected from a reference pathway through KEGG orthologs, so not all of it need apply to this organism.
Only part of this genome's gene assignments is listed here.

## Reaction sequence 1 (genes listed for only part of it)
1) Oxaloacetate + Acetyl-CoA <=> Citrate. Citrate + CoA <=> Acetyl-CoA + H2O + Oxaloacetate (R00351, EC 2.3.3.5). Catalysed by 2-methylcitrate synthase: citZ (AA0017_02265).
2) Citrate <=> Isocitrate. Reaction R01325 then R01900 or R01324.
3) Isocitrate => 2-Oxoglutarate. Isocitrate + NADP+ <=> Oxalosuccinate + NADPH + H+ (R01899, EC 1.1.1.42). Catalysed by isocitrate dehydrogenase: icd (AA0017_02270). Then: Oxalosuccinate <=> 2-Oxoglutarate + CO2 (R00268, EC 1.1.1.42). Catalysed by isocitrate dehydrogenase: icd. Alternatively: Isocitrate + NADP+ <=> 2-Oxoglutarate + CO2 + NADPH + H+ (R00267, EC 1.1.1.42). Catalysed by isocitrate dehydrogenase: icd.

## Reaction sequence 2 (genes listed for only part of it)
1) Acetyl-CoA + Oxaloacetate <=> Citrate. Reaction R00351 (citZ), as in step 1 of reaction sequence 1.
2) Citrate <=> Isocitrate. Reaction R01325 then R01900 or R01324.
3) Isocitrate => 2-Oxoglutarate. Reaction R01899 (icd), as in step 3 of reaction sequence 1. Then: Reaction R00268 (icd), as in step 3 of reaction sequence 1. Alternatively: Reaction R00267 (icd), as in step 3 of reaction sequence 1.
4) 2-Oxoglutarate + Enzyme N6-(lipoyl)lysine => [Dihydrolipoyllysine-residue succinyltransferase] S-succinyldihydrolipoyllysine. Reaction R00621 then R03316 or R01700.
5) [Dihydrolipoyllysine-residue succinyltransferase] S-succinyldihydrolipoyllysine <=> Succinyl-CoA + Enzyme N6-(dihydrolipoyl)lysine. Reaction R02570.
6) Enzyme N6-(dihydrolipoyl)lysine <=> Enzyme N6-(lipoyl)lysine. Enzyme N6-(dihydrolipoyl)lysine + NAD+ <=> Enzyme N6-(lipoyl)lysine + NADH + H+ (R07618, EC 1.8.1.4). Catalysed by dihydrolipoyl dehydrogenase: lpdA (AA0017_04770).
7) Succinyl-CoA <=> Succinate. ATP + Succinate + CoA <=> ADP + Orthophosphate + Succinyl-CoA (R00405, EC 6.2.1.5). Catalysed by succinyl-CoA synthetase alpha subunit: sucD (AA0017_10490); succinyl-CoA synthetase beta subunit: sucC (AA0017_10495).
8) Succinate <=> Fumarate. Quinone + Succinate <=> Hydroquinone + Fumarate (R02164, EC 1.3.5.1). Catalysed by succinate dehydrogenase iron-sulfur subunit: sdhB (AA0017_02585).
9) Fumarate <=> (S)-Malate. (S)-Malate <=> Fumarate + H2O (R01082, EC 4.2.1.2). Catalysed by fumarate hydratase, class II: fumC (AA0017_06205).
10) (S)-Malate => Oxaloacetate. Reaction R00342 or R00361.

The pathway described above: Citrate cycle (TCA cycle) - Alkalihalobacillus phoenicis
KEGG pathway aphe00020
Class: Metabolism > Carbohydrate metabolism

## Modules complete in this genome
  Citrate cycle, first carbon oxidation, oxaloacetate => 2-oxoglutarate (M00010)
  Methylcitrate cycle (M00982)
